Vesicle trafficking > multi-pathway trafficking regulation > vesicle tethering > RAB-GTPase activities > A-class RAB GTPase
Physcomitrium patens, MapMan bin assignment (MapMan store resource 542)

Identifier: 22.5.2.1.1
Parent bin: Vesicle trafficking > multi-pathway trafficking regulation > vesicle tethering > RAB-GTPase activities

Genes assigned to this bin (13):
pp3c10_14020v3.1, pp3c14_15250v3.1, pp3c14_15310v3.1, pp3c17_6480v3.1, pp3c1_28210v3.1, pp3c20_15610v3.1, pp3c23_7840v3.1, pp3c24_5790v3.1, pp3c24_9710v3.1, pp3c2_10280v3.1, pp3c3_27750v3.1, pp3c3_28160v3.1, pp3c8_5750v3.1
